Organism: Salvia bowleyana
Source: MapMan bin assignment (PLAZA 5.0)

Genes assigned to this bin (1):
- SalBow5G4576

MapMan bin: Cellular respiration > oxidative phosphorylation > NADH dehydrogenase complex > non-core modules > component CAL
Identifier: 2.4.1.4.11
Parent bin: Cellular respiration > oxidative phosphorylation > NADH dehydrogenase complex > non-core modules
